A KEGG organism pathway
Organism: Anoplophora glabripennis (Asian longhorned beetle) (Eukaryotes > Animals > Insects > Coleoptera)
Derived from the reference map by orthology, which does not show that the pathway is active here.

Interactions and regulation (reference wiring, genes placed by orthology)
* dpp/mav activates tkv/sax/108914010 [BMPR1B].
* tkv/sax/108914010 [BMPR1B] activates Mad/108915236 [SMAD1] by phosphorylation.
* tkv/sax/108914010 [BMPR1B] binds wit/put.
* Actbeta activates tkv/sax/108914010 [BMPR1B].
* 108915226 [NBL1] inhibits dpp group (dpp, mav, 108911296 [BMP5], 108905891 [BMP7], 108906192 [BMP7]).
* dpp group activates wit.
* sog inhibits dpp group.
* Mad/108915236 [SMAD1] activates Med.
* 108916304 [BAMBI] inhibits tkv/sax/108914010 [BMPR1B].
* The complex of Med + Mad/108915236 [SMAD1] induces expression of emc.
* rl inhibits Mad/108915236 [SMAD1] and Smox.
* Smox activates Med.
* l(2)k09913/108906576 [TMEM53] inhibits Mad/108915236 [SMAD1].
* 108903870 [LEMD3] inhibits Mad/108915236 [SMAD1] and Smox.
* Dad inhibits Smox and Mad/108915236 [SMAD1].
* Dad binds Smurf.
* Sara dissociates from Smox.
* The complex of Med + Smox activates the complex of E2f2 + 108917744 [RBL1].
* The complex of 108914919 [SKP1] + 108904357 [CUL1] + Roc1a inhibits Smox.
* 108906115 [SKI] binds the complex of 108904081 [NCOR1] + HDAC1 + Sin3A.
* The complex of 108906115 [SKI] + 108904081 [NCOR1] + HDAC1 + Sin3A inhibits Med.
* Vis/108912764 [TGIF2] inhibits Smox.
* Fs inhibits Actbeta.
* Actbeta activates put.
* 108916304 [BAMBI] inhibits sax.
* sax activates Smox by phosphorylation.
* Rho1 activates 108909065 [ROCK1].
* mts/108905870 [PPP2R1]/Pp2A-29B activates 108907107 [RPS6KB]/108914046 [RPS6KB] by dephosphorylation.

Genes
* sog (108908099): dorsal-ventral patterning protein Sog [K04657]
* 108915226: uncharacterized protein LOC108915226 [K19558]
* Fs (108904187): follistatin isoform X1 [K04661]
* dpp (108906407): protein decapentaplegic [K21283]
* mav (108909139): protein DVR-1 homolog [K21283]
* Actbeta (108906568): inhibin beta chain [K22687]
* 108911296: bone morphogenetic protein 7-like [K04663]
* 108905891: protein 60A-like [K16621]
* 108906192: protein 60A-like [K16621]
* 108908312: thrombospondin type-1 domain-containing protein 4 [K23377]
* 108914010: bone morphogenetic protein receptor type-1B-like [K13578; EC 2.7.11.30]
* tkv (108915110): bone morphogenetic protein receptor type-1B isoform X1 [K13578; EC 2.7.11.30]
* sax (108905098): activin receptor type-1 [K04675; EC 2.7.11.30]
* wit (108910341): activin receptor type-2A [K04671; EC 2.7.11.30]
* put (108906872): activin receptor type-2A [K04670; EC 2.7.11.30]
* 108916304: uncharacterized protein LOC108916304 [K10162]
* Mad (108908042): protein mothers against dpp [K04676]
* 108915236: protein mothers against dpp-like [K04676]
* Smox (108913028): mothers against decapentaplegic homolog 3 [K23605]
* Med (108906834): mothers against decapentaplegic homolog 4 isoform X1 [K04501]
* Dad (108913141): mothers against decapentaplegic homolog 6 [K04677]
* Smurf (108903705): E3 ubiquitin-protein ligase SMURF2 [K04678; EC 2.3.2.26]
* Sara (108909949): zinc finger FYVE domain-containing protein 9 [K04679]
* Roc1a (108917391): RING-box protein 1A [K03868; EC 2.3.2.32]
* 108904357: cullin-1 isoform X1 [K03347]
* 108914919: S-phase kinase-associated protein 1 [K03094]
* rl (108917688): mitogen-activated protein kinase 1 [K04371; EC 2.7.11.24]
* l(2)k09913 (108905438): transmembrane protein 53 isoform X1 [K28359]
* 108906576: transmembrane protein 53 [K28359]
* 108903870: inner nuclear membrane protein Man1 [K19410]
* Rho1 (108908151): ras-like GTP-binding protein Rho1 [K04513]
* 108909065: rho-associated protein kinase 1 isoform X1 [K04514; EC 2.7.11.39]
* 108905870: serine/threonine-protein phosphatase 2A 65 kDa regulatory subunit A alpha isoform [K03456]
* Pp2A-29B (108915804): serine/threonine-protein phosphatase 2A 65 kDa regulatory subunit A alpha isoform [K03456]
* mts (108912743): serine/threonine-protein phosphatase 2A catalytic subunit beta isoform [K04382; EC 3.1.3.16]
* 108907107: ribosomal protein S6 kinase beta-1-like [K04688; EC 2.7.11.1]
* 108914046: ribosomal protein S6 kinase beta-1 [K04688; EC 2.7.11.1]
* emc (108910100): protein extra-macrochaetae [K17696]
* 108917744: retinoblastoma-like protein 1 isoform X1 [K04681]
* E2f2 (108908481): transcription factor E2F5 [K04682]
* nej (108911742): CREB-binding protein isoform X1 [K04498; EC 2.3.1.48]
* 108906115: ski oncogene [K26503]
* Sin3A (108910340): paired amphipathic helix protein Sin3b [K11644]
* HDAC1 (108914206): histone deacetylase Rpd3 isoform X1 [K06067; EC 3.5.1.98]
* 108904081: uncharacterized protein LOC108904081 [K04650]
* Vis (108916793): homeobox protein TGIF2 isoform X1 [K19383]
* 108912764: homeobox protein PKNOX2 [K19553]

Compounds on the reference map, across all species
Fe3+

The pathway described above: TGF-beta signaling pathway - Anoplophora glabripennis (Asian longhorned beetle)
KEGG pathway agb04350
Class: Environmental Information Processing > Signal transduction

The transforming growth factor-beta (TGF-beta) family members, which include TGF-betas, activins and bone morphogenetic proteins (BMPs), are structurally related secreted cytokines found in species ranging from worms and insects to mammals. A wide spectrum of cellular functions such as proliferation, apoptosis, differentiation and migration are regulated by TGF-beta family members. TGF-beta family member binds to the Type II receptor and recruits Type I, whereby Type II receptor phosphorylates and activates Type I. The Type I receptor, in turn, phosphorylates receptor-activated Smads ( R-Smads: Smad1, Smad2, Smad3, Smad5, and Smad8). Once phosphorylated, R-Smads associate with the co-mediator Smad, Smad4, and the heteromeric complex then translocates into the nucleus. In the nucleus, Smad complexes activate specific genes through cooperative interactions with other DNA-binding and coactivator (or co-repressor) proteins.

Related pathways
* Ubiquitin mediated proteolysis
